TCA cycle in Blastopirellula marina DSM 3645
Subsystem of EMBL GEMs Blastopirellula marina DSM 3645, a genome-scale metabolic model of Blastopirellula marina DSM 3645. It holds 4 reactions and 2 genes.
The model file names no subsystems; reactions are grouped by the subsystem or pathway that their identifiers have in BiGG, VMH, KEGG or MetaCyc, so a group may be only a fragment of its pathway.

1. 2-oxoglutarate synthase (rev) (OOR3r), EC 1.2.7.3
   2-Oxoglutarate + Coenzyme A + H+ + Oxidized ferredoxin -> CO2 + Succinyl-CoA + Reduced ferredoxin  (cytosol)

2. Pyruvate carboxylase (PC), EC 6.4.1.1
   ATP + Bicarbonate + Pyruvate -> ADP + H+ + Oxaloacetate + Phosphate  (cytosol)
   Genes: WP_002653892.1

3. Pyruvate dehydrogenase (dihydrolipoamide dehydrogenase) reversible (PDHcr), EC 1.8.1.4
   Nicotinamide adenine dinucleotide + Dihydrolipoamide -> H+ + Nicotinamide adenine dinucleotide - reduced + Lipoamide  (cytosol)

4. Oxoglutarate dehydrogenase (lipoamide) (AKGDa), EC 1.2.4.2
   2-Oxoglutarate + H+ + Lipoamide <-> CO2 + S Succinyldihydrolipoamide  (cytosol)
   Genes: WP_002653904.1

Genes: WP_002653904.1, WP_002653892.1